# Riboflavin metabolism - Streptobacillus moniliformis
KEGG pathway smf00740
Organism: Streptobacillus moniliformis (Prokaryotes > Bacteria > Fusobacteriota > Streptobacillus)
Derived from the reference map by orthology, which does not show that the pathway is active here.
Only part of this genome's gene assignments is listed here.
Class: Metabolism > Metabolism of cofactors and vitamins

## Reactions
  Riboflavin => FMN. ATP + Riboflavin <=> ADP + FMN (R00549, EC 2.7.1.26). Catalysed by riboflavin kinase / FMN adenylyltransferase: Smon_0763.
  FMN => FAD. ATP + FMN <=> Diphosphate + FAD (R00161, EC 2.7.7.2). Catalysed by riboflavin kinase / FMN adenylyltransferase: Smon_0763.
  FMN => Riboflavin. FMN + H2O <=> Riboflavin + Orthophosphate (R00548, EC 3.1.3.2). Catalysed by acid phosphatase (class B): Smon_1155.
  FMN => Reduced FMN. Reduced FMN + NAD+ <=> FMN + NADH + H+ (R05705, EC 1.5.1.39). Catalysed by FMN reductase [NAD(P)H]: Smon_1230.
  FMN => Reduced FMN. Reduced FMN + NADP+ <=> FMN + NADPH + H+ (R05706, EC 1.5.1.39). Catalysed by FMN reductase [NAD(P)H]: Smon_1230.
  Dimethylallyl diphosphate => Dimethylallyl phosphate. Dimethylallyl diphosphate + H2O <=> Dimethylallyl phosphate + Orthophosphate (R12896, EC 3.6.1.-). Catalysed by ADP-ribose diphosphatase: Smon_0724.
